Hes7
Organism: Mus musculus (translated from human by orthology)
Identifier: Q8BKT2
Protein name: Transcription factor HES-7

Regulation collected from pathway and interaction resources:
Signalling regulators without a cited paper, each activates Hes7: Notch1, Rbpj [Wang]
Ctnnb1 (Catenin beta-1) induces transcription of Hes7 [Pavlidis2021; PMID 23326414]
Lef1 (Lymphoid enhancer-binding factor 1) induces transcription of Hes7 [Pavlidis2021; PMID 23326414]
Notch1 (Neurogenic locus notch homolog protein 1) induces transcription of Hes7 [Pavlidis2021; PMID 23326414]
Rbpj (Recombining binding protein suppressor of hairless) induces transcription of Hes7 [TFactS; PMID 11260262]
Tbx6 (T-box transcription factor TBX6) induces transcription of Hes7 [ExTRI, NTNU.Curated, Pavlidis2021; PMID 23326414]